Nicotinate and nicotinamide metabolism - Mycobacteroides sp. PCS013
KEGG pathway myy00760
Organism: Mycobacteroides sp. PCS013
Derived from the reference map by orthology, which does not show that the pathway is active here.
Only part of this genome's gene assignments is listed here.
Class: Metabolism > Metabolism of cofactors and vitamins

NAD biosynthesis, aspartate => quinolinate => NAD (module M00115, partly present):
1) L-Aspartate => Iminoaspartate. Reaction R00481 or R07410 or R07407.
2) Iminoaspartate => Quinolinate. Quinolinate + 2 H2O + Orthophosphate <=> Iminoaspartate + Glycerone phosphate (R04292, EC 2.5.1.72). Catalysed by quinolinate synthase: nadA (RHO23_08555).
3) Quinolinate => Nicotinate D-ribonucleotide. Reaction R03348.
4) Nicotinate D-ribonucleotide <=> Deamino-NAD+. ATP + Nicotinate D-ribonucleotide <=> Diphosphate + Deamino-NAD+ (R03005, EC 2.7.7.18). Catalysed by nicotinate-nucleotide adenylyltransferase: nadD (RHO23_04065).
5) Deamino-NAD+ => NAD+. ATP + Deamino-NAD+ + Ammonia <=> AMP + Diphosphate + NAD+ (R00189, EC 6.3.1.5). Catalysed by NAD+ synthase: nadE (RHO23_12695).

Further reactions:
* Deamino-NAD+ => Nicotinate D-ribonucleotide. Deamino-NAD+ + H2O <=> AMP + Nicotinate D-ribonucleotide (R03004, EC 3.6.1.22). Catalysed by NAD+ diphosphatase: nudC (RHO23_13590).
* NAD+ => Nicotinamide D-ribonucleotide. NAD+ + H2O <=> AMP + Nicotinamide D-ribonucleotide (R00103, EC 3.6.1.22). Catalysed by NAD+ diphosphatase: nudC.
* Nicotinamide D-ribonucleotide <=> NAD+. ATP + Nicotinamide D-ribonucleotide <=> Diphosphate + NAD+ (R00137, EC 2.7.7.18). Catalysed by nicotinate-nucleotide adenylyltransferase: nadD.
